L-isoleucine biosynthesis in Tepidimonas sediminis

Class: Amino-acid biosynthesis. Proteins placed by automatic annotation (unreviewed entries).

Sub-pathway: 2-oxobutanoate from L-threonine
Step 1 of 1: threonine ammonia-lyase (EC 4.3.1.19). Genes: ilvA (Tsedi_01574, A0A554WN50)
  L-threonine = 2-oxobutanoate + NH4(+) [RHEA:22108]

Sub-pathway: L-isoleucine from 2-oxobutanoate
Step 1 of 4: acetolactate synthase (EC 2.2.1.6). Genes: ilvH (Tsedi_00136, A0A554WUQ7), ilvI (Tsedi_00135, A0A554WUS2)
  2 pyruvate + H(+) = (2S)-2-acetolactate + CO2 [RHEA:25249]
Step 2 of 4: ketol-acid reductoisomerase (NADP(+)) (EC 1.1.1.86); ketol-acid reductoisomerase [NAD(P)(+)] (EC 1.1.1.383). Genes: ilvC (Tsedi_00137, A0A554WUQ6)
  (2R)-2,3-dihydroxy-3-methylbutanoate + NADP(+) = (2S)-2-acetolactate + NADPH + H(+) [RHEA:22068]
  (2R,3R)-2,3-dihydroxy-3-methylpentanoate + NADP(+) = (S)-2-ethyl-2-hydroxy-3-oxobutanoate + NADPH + H(+) [RHEA:13493]
Step 3 of 4: dihydroxy-acid dehydratase (EC 4.2.1.9). Genes: ilvD (Tsedi_01620, A0A554WNA1)
  (2R)-2,3-dihydroxy-3-methylbutanoate = 3-methyl-2-oxobutanoate + H2O [RHEA:24809]
  (2R,3R)-2,3-dihydroxy-3-methylpentanoate = (S)-3-methyl-2-oxopentanoate + H2O [RHEA:27694]
Step 4 of 4: branched-chain-amino-acid transaminase (EC 2.6.1.42). Genes: ilvE (Tsedi_01460, A0A554WNR4)
  L-isoleucine + 2-oxoglutarate = (S)-3-methyl-2-oxopentanoate + L-glutamate [RHEA:24801]
  L-valine + 2-oxoglutarate = 3-methyl-2-oxobutanoate + L-glutamate [RHEA:24813]
  L-leucine + 2-oxoglutarate = 4-methyl-2-oxopentanoate + L-glutamate [RHEA:18321]
